Nucleotide Salvage Pathway in Salinicoccus alkaliphilus DSM 16010
Subsystem of EMBL GEMs Salinicoccus alkaliphilus DSM 16010, a genome-scale metabolic model of Salinicoccus alkaliphilus DSM 16010. It holds 93 reactions and 40 genes.
The model file names no subsystems; reactions are grouped by the subsystem or pathway that their identifiers have in BiGG, VMH, KEGG or MetaCyc, so a group may be only a fragment of its pathway.

reaction | equation | compartment | EC | gene rule | PMID
23PDE2pp: 2',3'-cyclic-nucleotide phosphodiesterase (UMP) (periplasm) | 2',3'-Cyclic UMP + H2O → 3'-UMP + H+ | periplasm | 3.1.4.16 | WP_072710691.1 | -
3NTD2pp: 3'-nucleotidase (UMP) (periplasm) | 3'-UMP + H2O → Phosphate + Uridine | periplasm | 3.1.3.6 | WP_072710691.1 | -
23PDE4pp: 2',3'-cyclic-nucleotide phosphodiesterase (CMP) (periplasm) | 2',3'-Cyclic CMP + H2O → 3'-cmp + H+ | periplasm | 3.1.4.16 | WP_072710691.1 | -
3NTD4pp: 3'-nucleotidase (CMP) (periplasm) | 3'-cmp + H2O → Cytidine + Phosphate | periplasm | 3.1.3.6 | WP_072710691.1 | -
23PDE7pp: 2',3'-cyclic-nucleotide phosphodiesterase (AMP) (periplasm) | 2',3'-Cyclic AMP + H2O → 3'-AMP + H+ | periplasm | 3.1.4.16 | WP_072710691.1 | -
3NTD7pp: 3'-nucleotidase (AMP) (periplasm) | 3'-AMP + H2O → Adenosine + Phosphate | periplasm | 3.1.3.6 | WP_072710691.1 | -
23PDE9pp: 2',3'-cyclic-nucleotide phosphodiesterase (GMP) (periplasm) | 2',3'-Cyclic GMP + H2O → 3'-GMP + H+ | periplasm | 3.1.4.16 | WP_072710691.1 | -
3NTD9pp: 3'-nucleotidase (GMP) (periplasm) | 3'-GMP + H2O → Guanosine + Phosphate | periplasm | 3.1.3.6 | WP_072710691.1 | -
ADK1: Adenylate kinase | AMP + ATP ⇌ 2 ADP | cytosol | 2.7.4.3 | WP_072709362.1 | -
ATPHs: ATP amine hydrolysis (spontaneous) | ATP + H+ + H2O → ITP + Ammonium | cytosol | 3.5.4.18 | none (spontaneous) | -
NTP10: Nucleoside-triphosphatase (ITP) | H2O + ITP → H+ + IDP + Phosphate | cytosol | 3.6.1.5 | WP_072708377.1 | -
NTPP9: Nucleoside triphosphate pyrophosphorylase (itp) | H2O + ITP → H+ + IMP + Diphosphate | cytosol | 3.6.1.8 | WP_072707565.1 or WP_084670195.1 | -
CSND: Cytosine deaminase | Cytosine + H+ + H2O → Ammonium + Uracil | cytosol | 3.5.4.1 | WP_072710417.1 or WP_072710759.1 | -
DURADx: Dihydrouracil dehydrogenase (NAD) | 5,6-dihydrouracil + NAD+ ⇌ H+ + NADH + Uracil | cytosol | 1.3.1.1 | - | -
DURIPP: Deoxyuridine phosphorylase | Deoxyuridine + Phosphate ⇌ 2-Deoxy-D-ribose 1-phosphate + Uracil | cytosol | 2.4.2.4 | WP_072709471.1 | -
PUNP2: Purine-nucleoside phosphorylase (Deoxyadenosine) | Deoxyadenosine + Phosphate ⇌ 2-Deoxy-D-ribose 1-phosphate + Adenine | cytosol | 2.4.2.1 | WP_072707694.1 | -
PUNP4: Purine-nucleoside phosphorylase (Deoxyguanosine) | Deoxyguanosine + Phosphate ⇌ 2-Deoxy-D-ribose 1-phosphate + Guanine | cytosol | 2.4.2.4 | WP_072707694.1 | -
PUNP6: Purine-nucleoside phosphorylase (Deoxyinosine) | Deoxyinosine + Phosphate ⇌ 2-Deoxy-D-ribose 1-phosphate + Hypoxanthine | cytosol | 2.4.2.4 | WP_072707694.1 | -
TMDPP: Thymidine phosphorylase | Phosphate + Thymidine ⇌ 2-Deoxy-D-ribose 1-phosphate + Thymine | cytosol | 2.4.2.4 | WP_072709471.1 | -
HXAND: Hypoxanthine dehydrogenase | H2O + Hypoxanthine + NAD+ → H+ + NADH + Xanthine | cytosol | 1.17.1.4 | WP_084670077.1 | -
PUNP7: Purine-nucleoside phosphorylase (Xanthosine) | Phosphate + Xanthosine ⇌ Alpha-D-Ribose 1-phosphate + Xanthine | cytosol | 2.4.2.1 | WP_072707694.1 | -
PUNP1: Purine-nucleoside phosphorylase (Adenosine) | Adenosine + Phosphate ⇌ Adenine + Alpha-D-Ribose 1-phosphate | cytosol | 2.4.2.1 | WP_072707694.1 | -
ADD: Adenine deaminase | Adenine + H+ + H2O → Hypoxanthine + Ammonium | cytosol | 3.5.4.2 | WP_072710335.1 | -
HXPRT: Hypoxanthine phosphoribosyltransferase (Hypoxanthine) | Hypoxanthine + 5-Phospho-alpha-D-ribose 1-diphosphate → IMP + Diphosphate | cytosol | 2.4.2.8 | WP_072710869.1 | -
PUNP5: Purine-nucleoside phosphorylase (Inosine) | Inosine + Phosphate ⇌ Hypoxanthine + Alpha-D-Ribose 1-phosphate | cytosol | 2.4.2.15 | WP_072707694.1 | -
PUNP3: Purine-nucleoside phosphorylase (Guanosine) | Guanosine + Phosphate ⇌ Guanine + Alpha-D-Ribose 1-phosphate | cytosol | 2.4.2.15 | WP_072707694.1 | -
GUAD: Guanine deaminase | Guanine + H+ + H2O → Ammonium + Xanthine | cytosol | 3.5.4.3 | WP_072709097.1 | -
XAND: Xanthine dehydrogenase | H2O + NAD+ + Xanthine → H+ + NADH + Urate | cytosol | 1.17.1.4 | WP_084670077.1 | -
XPPT: Xanthine phosphoribosyltransferase | 5-Phospho-alpha-D-ribose 1-diphosphate + Xanthine → Diphosphate + Xanthosine 5'-phosphate | cytosol | 2.4.2.8 | WP_072710254.1 or WP_072710845.1 | -
NTD10: 5'-nucleotidase (XMP) | H2O + Xanthosine 5'-phosphate → Phosphate + Xanthosine | cytosol | 3.1.3.5 | WP_072710691.1 | -
GUAPRT: Guanine phosphoribosyltransferase | Guanine + 5-Phospho-alpha-D-ribose 1-diphosphate → GMP + Diphosphate | cytosol | 2.4.2.8 | WP_072708062.1 | -
GK1: Guanylate kinase (GMP:ATP) | ATP + GMP ⇌ ADP + GDP | cytosol | 2.7.4.8 | WP_072708398.1 | -
NTD9: 5'-nucleotidase (GMP) | GMP + H2O → Guanosine + Phosphate | cytosol | 3.1.3.5 | WP_072710691.1 | -
PYNP2r: Pyrimidine-nucleoside phosphorylase (uracil) | Phosphate + Uridine ⇌ Alpha-D-Ribose 1-phosphate + Uracil | cytosol | 2.4.2.3 | WP_072709471.1 | -
UPPRT: Uracil phosphoribosyltransferase | 5-Phospho-alpha-D-ribose 1-diphosphate + Uracil → Diphosphate + UMP | cytosol | 2.4.2.9 | WP_072708425.1 or WP_072710485.1 | -
NTD2: 5'-nucleotidase (UMP) | H2O + UMP → Phosphate + Uridine | cytosol | 3.1.3.5 | WP_072710691.1 | -
URIK1: Uridine kinase  ATPUridine | ATP + Uridine → ADP + H+ + UMP | cytosol | 2.7.1.48 | WP_072708010.1 | -
UMPK: UMP kinase | ATP + UMP ⇌ ADP + UDP | cytosol | 2.7.4.4 | WP_072707775.1 or WP_072708298.1 | -
URIK2: Uridine kinase (GTP:Uridine) | GTP + Uridine → GDP + H+ + UMP | cytosol | 2.7.1.48 | WP_072708010.1 | -
ADPT: Adenine phosphoribosyltransferase | Adenine + 5-Phospho-alpha-D-ribose 1-diphosphate → AMP + Diphosphate | cytosol | 2.4.2.8 | WP_072708062.1 | -
CYTK1: Cytidylate kinase (CMP) | ATP + CMP ⇌ ADP + CDP | cytosol | 2.7.4.25 | WP_072707775.1 | -
NDPK3: Nucleoside-diphosphate kinase (ATP:CDP) | ATP + CDP ⇌ ADP + CTP | cytosol | 2.7.4.6 | WP_072707755.1 | -
NTP5: Nucleoside-triphosphatase (CTP) | CTP + H2O → CDP + H+ + Phosphate | cytosol | 3.6.1.5 | WP_072708377.1 | -
RNDR3: Ribonucleoside-diphosphate reductase (CDP) | CDP + Reduced thioredoxin → DCDP + H2O + Oxidized thioredoxin | cytosol | 1.17.4.1 | WP_072707558.1 or (WP_072709671.1 and WP_072709673.1) | -
CYTK2: Cytidylate kinase (dCMP) | ATP + DCMP ⇌ ADP + DCDP | cytosol | 2.7.4.25 | WP_072707775.1 | -
NDPK7: Nucleoside-diphosphate kinase (ATP:dCDP) | ATP + DCDP ⇌ ADP + DCTP | cytosol | 2.7.4.6 | WP_072707755.1 | -
NTPP3: Nucleoside triphosphate pyrophosphorylase (dctp) | DCTP + H2O → DCMP + H+ + Diphosphate | cytosol | 3.6.1.65 | WP_084670195.1 | -
NTD3: 5'-nucleotidase (dCMP) | DCMP + H2O → Deoxycytidine + Phosphate | cytosol | 3.1.3.89 | WP_072709711.1 or WP_072710691.1 | -
DCYTD: Deoxycytidine deaminase | Deoxycytidine + H+ + H2O → Deoxyuridine + Ammonium | cytosol | 3.5.4.5 | WP_072708841.1 | -
DURIK1: Deoxyuridine kinase (ATP:Deoxyuridine) | ATP + Deoxyuridine → ADP + DUMP + H+ | cytosol | 2.7.1.21 | WP_072709192.1 | -
NTD1: 5'-nucleotidase (dUMP) | DUMP + H2O → Deoxyuridine + Phosphate | cytosol | 3.1.3.89 | WP_072709711.1 or WP_072710691.1 | -
TMDS: Thymidylate synthase | DUMP + 5,10-Methylenetetrahydrofolate → 7,8-Dihydrofolate + DTMP | cytosol | 2.1.1.45 | WP_072707701.1 or WP_072708357.1 | -
DTMPK: DTMP kinase | ATP + DTMP ⇌ ADP + DTDP | cytosol | 2.7.4.9 | WP_072710829.1 | -
NDPK4: Nucleoside-diphosphate kinase (ATP:dTDP) | ATP + DTDP ⇌ ADP + DTTP | cytosol | 2.7.4.6 | WP_072707755.1 | -
NTPP7: Nucleoside triphosphate pyrophosphorylase (dttp) | DTTP + H2O → DTMP + H+ + Diphosphate | cytosol | 3.6.1.19 | WP_084670195.1 | -
NTD5: 5'-nucleotidase (dTMP) | DTMP + H2O → Phosphate + Thymidine | cytosol | 3.1.3.89 | WP_072709711.1 or WP_072710691.1 | -
TMDK1: Thymidine kinase (ATP:thymidine) | ATP + Thymidine → ADP + DTMP + H+ | cytosol | 2.7.1.21 | WP_072709192.1 | -
URIDK2r: Uridylate kinase (dUMP) | ATP + DUMP ⇌ ADP + DUDP | cytosol | 2.7.4.9 | WP_072707775.1 or WP_072708298.1 or WP_072710829.1 | -
NDPK6: Nucleoside-diphosphate kinase (ATP:dUDP) | ATP + DUDP ⇌ ADP + DUTP | cytosol | 2.7.4.6 | WP_072707755.1 | -
NTPP4: Nucleoside triphosphate pyrophosphorylase (ctp) | CTP + H2O → CMP + H+ + Diphosphate | cytosol | 3.6.1.8 | WP_084670195.1 | -
RNTR3: Ribonucleoside triphosphate reductase  CTP | CTP + Reduced thioredoxin → DCTP + H2O + Oxidized thioredoxin | cytosol | 1.17.4.2 | WP_072709145.1 or WP_084669993.1 | -
GTPHs: GTP amine hydrolysis (spontaneous) | GTP + H+ + H2O → Ammonium + XTP | cytosol | - | none (spontaneous) | -
NTPP11: Nucleoside triphosphate pyrophosphorylase (xtp) | H2O + XTP → H+ + Diphosphate + Xanthosine 5'-phosphate | cytosol | 3.6.1.66 | WP_072707565.1 | -
NDPK1: Nucleoside-diphosphate kinase (ATP:GDP) | ATP + GDP ⇌ ADP + GTP | cytosol | 2.7.4.6 | WP_072707755.1 | -
NDPK2: Nucleoside-diphosphate kinase (ATP:UDP) | ATP + UDP ⇌ ADP + UTP | cytosol | 2.7.4.6 | WP_072707755.1 | -
NTPP8: Nucleoside triphosphate pyrophosphorylase (utp) | H2O + UTP → H+ + Diphosphate + UMP | cytosol | 3.6.1.8 | WP_084670195.1 | -
RNTR4: Ribonucleoside triphosphate reductase  UTP | Reduced thioredoxin + UTP → DUTP + H2O + Oxidized thioredoxin | cytosol | 1.17.4.2 | WP_072709145.1 or WP_084669993.1 | -
NNATr: Nicotinate-nucleotide adenylyltransferase | ATP + H+ + Nicotinate D-ribonucleotide ⇌ Deamino-NAD+ + Diphosphate | cytosol | 2.7.7.18 | WP_072707996.1 | -
NTD4: 5'-nucleotidase (CMP) | CMP + H2O → Cytidine + Phosphate | cytosol | 3.1.3.91 | WP_072710691.1 | -
CYTD: Cytidine deaminase | Cytidine + H+ + H2O → Ammonium + Uridine | cytosol | 3.5.4.5 | WP_072707943.1 or WP_072708841.1 | -
CYTDK1: ATP:cytidine 5'-phosphotransferase | ATP + Cytidine → ADP + CMP + H+ | cytosol | 2.7.1.48 | WP_072708010.1 | -
CYTDK2: Cytidine kinase (GTP) | Cytidine + GTP → CMP + GDP + H+ | cytosol | 2.7.1.48 | WP_072708010.1 | -
NTD7: 5'-nucleotidase (AMP) | AMP + H2O → Adenosine + Phosphate | cytosol | 3.1.3.5 | WP_072710691.1 | -
ADNK1: Adenosine kinase | Adenosine + ATP → ADP + AMP + H+ | cytosol | 2.7.1.74 | WP_072707170.1 or WP_084669981.1 | -
NTP3: Nucleoside-triphosphatase (GTP) | GTP + H2O → GDP + H+ + Phosphate | cytosol | 3.6.5.6 | WP_072708377.1 | -
NTPP2: Nucleoside triphosphate pyrophosphorylase (gtp) | GTP + H2O → GMP + H+ + Diphosphate | cytosol | 3.6.1.8 | WP_072707303.1 or WP_084670195.1 | -
NTPP6: Nucleoside triphosphate pyrophosphorylase (atp) | ATP + H2O → AMP + H+ + Diphosphate | cytosol | 3.6.1.8 | WP_084670195.1 | -
RNDR1: Ribonucleoside-diphosphate reductase (ADP) | ADP + Reduced thioredoxin → DADP + H2O + Oxidized thioredoxin | cytosol | 1.17.4.1 | WP_072707558.1 or (WP_072709671.1 and WP_072709673.1) | -
DADK: Deoxyadenylate kinase | ATP + DAMP ⇌ ADP + DADP | cytosol | 2.7.4.3 | WP_084670134.1 | -
NDPK8: Nucleoside-diphosphate kinase (ATP:dADP) | ATP + DADP ⇌ ADP + DATP | cytosol | 2.7.4.6 | WP_072707755.1 | -
DATPHs: DATP amine hydrolysis (spontaneous) | DATP + H+ + H2O → DITP + Ammonium | cytosol | - | none (spontaneous) | -
NTPP10: Nucleoside triphosphate pyrophosphorylase (ditp) | DITP + H2O → DIMP + H+ + Diphosphate | cytosol | 3.6.1.66 | WP_072707565.1 or WP_084670195.1 | -
NTD12: 5'-nucleotidase (dIMP) | DIMP + H2O → Deoxyinosine + Phosphate | cytosol | - | WP_072709711.1 | -
NTPP5: Nucleoside triphosphate pyrophosphorylase (datp) | DATP + H2O → DAMP + H+ + Diphosphate | cytosol | 3.6.1.19 | WP_084670195.1 | -
NTD6: 5'-nucleotidase (dAMP) | DAMP + H2O → Deoxyadenosine + Phosphate | cytosol | 3.1.3.89 | WP_072709711.1 or WP_072710691.1 | -
RNDR2: Ribonucleoside-diphosphate reductase (GDP) | GDP + Reduced thioredoxin → DGDP + H2O + Oxidized thioredoxin | cytosol | 1.17.4.1 | WP_072707558.1 or (WP_072709671.1 and WP_072709673.1) | -
DGK1: Deoxyguanylate kinase (dGMP:ATP) | ATP + DGMP ⇌ ADP + DGDP | cytosol | 2.7.4.8 | WP_072708398.1 | -
NDPK5: Nucleoside-diphosphate kinase (ATP:dGDP) | ATP + DGDP ⇌ ADP + DGTP | cytosol | 2.7.4.6 | WP_072707755.1 | -
NTPP1: Nucleoside triphosphate pyrophosphorylase (dgtp) | DGTP + H2O → DGMP + H+ + Diphosphate | cytosol | 3.6.1.19 | WP_072707303.1 or WP_084670195.1 | -
NTD8: 5'-nucleotidase (dGMP) | DGMP + H2O → Deoxyguanosine + Phosphate | cytosol | 3.1.3.89 | WP_072709711.1 or WP_072710691.1 | -
RNDR4: Ribonucleoside-diphosphate reductase (UDP) | Reduced thioredoxin + UDP → DUDP + H2O + Oxidized thioredoxin | cytosol | 1.17.4.1 | WP_072707558.1 or (WP_072709671.1 and WP_072709673.1) | -
RNTR1: Ribonucleoside triphosphate reductase  ATP | ATP + Reduced thioredoxin → DATP + H2O + Oxidized thioredoxin | cytosol | 1.17.4.2 | WP_072709145.1 or WP_084669993.1 | -
RNTR2: Ribonucleoside triphosphate reductase  GTP | GTP + Reduced thioredoxin → DGTP + H2O + Oxidized thioredoxin | cytosol | 1.17.4.2 | WP_072709145.1 or WP_084669993.1 | -

Genes: WP_072710691.1, WP_072710335.1, WP_072709362.1, WP_072707170.1, WP_084669981.1, WP_072708062.1, WP_072710417.1, WP_072710759.1, WP_072707943.1, WP_072708841.1, WP_072708010.1, WP_072707775.1, WP_084670134.1, WP_072708398.1, WP_072710829.1, WP_072709192.1, WP_072709471.1, WP_072709097.1, WP_084670077.1, WP_072710869.1, WP_072707755.1, WP_072707996.1, WP_072709711.1, WP_072708377.1, WP_072707303.1, WP_084670195.1, WP_072707565.1, WP_072707694.1, WP_072707558.1, WP_072709671.1, WP_072709673.1, WP_072709145.1, WP_084669993.1, WP_072707701.1, WP_072708357.1, WP_072708298.1, WP_072708425.1, WP_072710485.1, WP_072710254.1, WP_072710845.1